One subsystem of AGORA2 Prevotella albensis DSM 11370, a genome-scale metabolic model of Prevotella albensis DSM 11370, version 2.01: 18 reactions and 16 genes.
Reactions are grouped by the subsystem they have in other AGORA2 strains.

- 1-Pyrroline-4-hydroxy-2-carboxylate + Water + proton ⇌ 2,5-Dioxopentanoate + Ammonium in the cytoplasm. 1-Pyrroline-4-hydroxy-2-carboxylate aminohydrolase (decyclizing) (EC 3.5.4.22), encoded by g.207235.CDS.78.
- N-acetyl-L-glutamate(2-) + ATP → N-acetyl-L-gamma-glutamyl phosphate(3-) + ADP in the cytoplasm. acetylglutamate kinase (EC 2.7.2.8), encoded by g.207235.CDS.1886 or g.207235.CDS.1886.
- N(2)-acetyl-L-ornithine + Carbamoyl phosphate → N-Acetyl-L-citrulline + hydrogenphosphate in the cytoplasm. N-acetylornithine carbamoyltransferase (EC 2.1.3.9), encoded by g.207235.CDS.1761.
- N(2)-acetyl-L-ornithine + 2-Oxoglutarate ⇌ 2-acetamido-5-oxopentanoate + L-glutamate in the cytoplasm. acetylornithine transaminase (EC 2.6.1.11), encoded by g.207235.CDS.2093.
- ATP + L-glutamate → ADP + L-Glutamate 5-phosphate in the cytoplasm. glutamate 5-kinase (EC 2.7.2.11), encoded by g.207235.CDS.2183.
- L-Glutamate 5-phosphate + proton + Nicotinamide adenine dinucleotide phosphate - reduced ⇌ L-Glutamate 5-semialdehyde + Nicotinamide adenine dinucleotide phosphate + hydrogenphosphate in the cytoplasm. Glutamate-5-semialdehyde dehydrogenase, reversible (EC 1.2.1.41), encoded by g.207235.CDS.2240.
- L-arginine + proton → agmatinium(2+) + Carbon dioxide in the cytoplasm. arginine decarboxylase (EC 4.1.1.19), encoded by g.207235.CDS.1025.
- agmatinium(2+) + Water → N-Carbamoylputrescine + Ammonium in the cytoplasm. Agmantine deiminase (EC 3.5.3.12), encoded by g.207235.CDS.484.
- Water + 2 proton + N-Carbamoylputrescine → Carbon dioxide + Ammonium + Putrescine in the cytoplasm. N-Carbamoylputrescine amidase (EC 3.5.1.53), encoded by g.207235.CDS.690.
- 2-Oxoglutarate + erythro-4-hydroxy-L-glutamate(1-) → 4-hydroxy-2-oxoglutarate(2-) + L-glutamate in the cytoplasm. L-Erythro-4-Hydroxyglutamate:2-Oxoglutarate Aminotransferase (EC 2.6.1.1), encoded by g.207235.CDS.475 or g.207235.CDS.1587 or g.207235.CDS.1704.
- 4-hydroxy-2-oxoglutarate(2-) ⇌ glyoxylate + Pyruvate in the cytoplasm. 2-dehydro-3-deoxy-phosphogluconate aldolase (EC 4.1.2.14), encoded by (g.207235.CDS.1887 and g.207235.CDS.1887) or g.207235.CDS.1887.
- gamma-glutamyl-gamma-butyraldehyde + Water + Nicotinamide adenine dinucleotide phosphate ⇌ gamma-glutamyl-gamma aminobutyric acid + 2 proton + Nicotinamide adenine dinucleotide phosphate - reduced in the cytoplasm. gamma-glutamyl-gamma aminobutyric acid dehydrogenase (EC 1.2.1.-), encoded by g.207235.CDS.1243.
- gamma-glutamyl-gamma-butyraldehyde + Water + Nicotinamide adenine dinucleotide ⇌ gamma-glutamyl-gamma aminobutyric acid + 2 proton + Nicotinamide adenine dinucleotide - reduced in the cytoplasm. Gamma-glutamyl-gamma aminobutyric acid dehydrogenase, NAD (EC 1.2.1.-), encoded by g.207235.CDS.1243.
- 5-Methylthioadenosine + Water → 5-Methylthio-D-ribose + Adenine in the cytoplasm. methylthioadenosine nucleosidase (EC 3.2.2.16), encoded by g.207235.CDS.989 and g.207235.CDS.989.
- Nicotinamide adenine dinucleotide phosphate + L-proline ⇌ 1-Pyrroline-5-carboxylate + 2 proton + Nicotinamide adenine dinucleotide phosphate - reduced in the cytoplasm. L-ProlineNADP+ 5-oxidoreductase (EC 1.5.1.2), encoded by g.207235.CDS.2072.
- Nicotinamide adenine dinucleotide + L-proline → 1-Pyrroline-5-carboxylate + 2 proton + Nicotinamide adenine dinucleotide - reduced in the cytoplasm. L-ProlineNAD+ 5-Oxidoreductase (EC 1.5.1.2, 1.5.99.8), encoded by g.207235.CDS.2072.
- Water + N-succinyl-L-citrulline → L-citrulline + proton + Succinate in the cytoplasm. N-succinyl-L-citrulline desuccinylase (spontaneous), no gene assigned.
- Ornithine + Succinate → Water + N2-Succinyl-L-ornithine in the cytoplasm. putative succinylornthine synthesis (hypothetical reaction), no gene assigned.

Subsystem: Arginine and proline metabolism